MapMan bin: DNA > synthesis/chromatin structure
Species: Chlamydomonas reinhardtii
Database: MapMan bin assignment (MapMan 3, JGI v5.5)
Identifier: 28.1
Parent bin: DNA
Child terms with annotated genes: DNA > synthesis/chromatin structure > histone (135); DNA > synthesis/chromatin structure > retrotransposon/transposase (6); "DNA > synthesis/chromatin structure > histone;RNA (3)

Genes assigned to this bin (99):
CHLRE_01g009250v5, CHLRE_01g015250v5, CHLRE_01g017450v5, CHLRE_01g018850v5, CHLRE_01g023150v5, CHLRE_01g029100v5, CHLRE_01g033832v5, CHLRE_01g051100v5, CHLRE_02g073550v5, CHLRE_02g082000v5, CHLRE_02g084800v5, CHLRE_02g089608v5, CHLRE_02g095082v5, CHLRE_02g096900v5, CHLRE_02g113700v5, CHLRE_02g141386v5, CHLRE_02g141406v5, CHLRE_03g144244v5, CHLRE_03g166650v5, CHLRE_03g166850v5, CHLRE_03g175850v5, CHLRE_03g175851v5, CHLRE_03g178600v5, CHLRE_03g178650v5, CHLRE_03g178900v5,
CHLRE_03g179961v5, CHLRE_03g187700v5, CHLRE_03g198750v5, CHLRE_03g208833v5, CHLRE_04g213652v5, CHLRE_04g214350v5, CHLRE_04g217903v5, CHLRE_04g221650v5, CHLRE_04g223850v5, CHLRE_06g251800v5, CHLRE_06g257800v5, CHLRE_06g263800v5, CHLRE_06g263841v5, CHLRE_06g266416v5, CHLRE_06g278177v5, CHLRE_06g285650v5, CHLRE_06g293000v5, CHLRE_06g295700v5, CHLRE_06g305050v5, CHLRE_06g305250v5, CHLRE_06g305251v5, CHLRE_06g307600v5, CHLRE_06g311400v5, CHLRE_07g312350v5, CHLRE_07g314400v5,
CHLRE_07g316850v5, CHLRE_07g319750v5, CHLRE_07g325716v5, CHLRE_07g337150v5, CHLRE_07g338000v5, CHLRE_07g342552v5, CHLRE_07g343333v5, CHLRE_07g355200v5, CHLRE_08g363837v5, CHLRE_08g374050v5, CHLRE_08g384390v5, CHLRE_09g387400v5, CHLRE_09g393600v5, CHLRE_09g397350v5, CHLRE_09g401812v5, CHLRE_09g412450v5, CHLRE_09g416350v5, CHLRE_10g424200v5, CHLRE_10g432500v5, CHLRE_10g433550v5, CHLRE_10g436650v5, CHLRE_10g436950v5, CHLRE_10g442850v5, CHLRE_10g446650v5, CHLRE_10g455850v5,
CHLRE_11g467546v5, CHLRE_11g467680v5, CHLRE_11g475900v5, CHLRE_12g492450v5, CHLRE_12g500450v5, CHLRE_12g502350v5, CHLRE_12g504000v5, CHLRE_12g512100v5, CHLRE_12g512250v5, CHLRE_12g521200v5, CHLRE_12g527300v5, CHLRE_12g528200v5, CHLRE_12g532750v5, CHLRE_12g534151v5, CHLRE_12g540927v5, CHLRE_12g555050v5, CHLRE_13g589300v5, CHLRE_13g606750v5, CHLRE_14g619825v5, CHLRE_16g664301v5, CHLRE_16g665950v5, CHLRE_16g679950v5, CHLRE_17g725100v5, CHLRE_17g744147v5

Further genes annotated to more specific terms (144):
- CHLRE_01g005350v5 (uncharacterized protein)
- CHLRE_01g062172v5 (uncharacterized protein)
- CHLRE_02g079200v5 (uncharacterized protein)
- CHLRE_02g104800v5 (uncharacterized protein)
- CHLRE_03g197050v5 (uncharacterized protein)
- CHLRE_04g222100v5 (uncharacterized protein)
- CHLRE_04g226400v5 (uncharacterized protein)
- CHLRE_05g241634v5 (uncharacterized protein)
- CHLRE_06g264600v5 (uncharacterized protein)
- CHLRE_06g264650v5 (uncharacterized protein)
- CHLRE_06g264700v5 (uncharacterized protein)
- CHLRE_06g264750v5 (uncharacterized protein)
- CHLRE_06g264800v5 (uncharacterized protein)
- CHLRE_06g264900v5 (uncharacterized protein)
- CHLRE_06g264950v5 (uncharacterized protein)
- CHLRE_06g265000v5 (uncharacterized protein)
- CHLRE_06g265050v5 (uncharacterized protein)
- CHLRE_06g265200v5 (uncharacterized protein)
- CHLRE_06g265250v5 (uncharacterized protein)
- CHLRE_06g265350v5 (uncharacterized protein)
- CHLRE_06g265400v5 (uncharacterized protein)
- CHLRE_06g265450v5 (uncharacterized protein)
- CHLRE_06g265500v5 (uncharacterized protein)
- CHLRE_06g266600v5 (uncharacterized protein)
- CHLRE_06g266650v5 (uncharacterized protein)
- CHLRE_06g266700v5 (uncharacterized protein)
- CHLRE_06g266750v5 (uncharacterized protein)
- CHLRE_06g267950v5 (uncharacterized protein)
- CHLRE_06g268000v5 (uncharacterized protein)
- CHLRE_06g268050v5 (uncharacterized protein)
- CHLRE_06g268100v5 (uncharacterized protein)
- CHLRE_06g268250v5 (uncharacterized protein)
- CHLRE_06g268300v5 (uncharacterized protein)
- CHLRE_06g268350v5 (uncharacterized protein)
- CHLRE_06g268400v5 (uncharacterized protein)
- CHLRE_06g271250v5 (uncharacterized protein)
- CHLRE_06g271300v5 (uncharacterized protein)
- CHLRE_06g271350v5 (uncharacterized protein)
- CHLRE_06g271376v5 (uncharacterized protein)
- CHLRE_06g273850v5 (uncharacterized protein)
- CHLRE_06g273900v5 (uncharacterized protein)
- CHLRE_06g273950v5 (uncharacterized protein)
- CHLRE_06g274000v5 (uncharacterized protein)
- CHLRE_06g274050v5 (uncharacterized protein)
- CHLRE_06g274101v5 (uncharacterized protein)
- CHLRE_06g274150v5 (uncharacterized protein)
- CHLRE_06g274200v5 (uncharacterized protein)
- CHLRE_06g274250v5 (uncharacterized protein)
- CHLRE_06g274300v5 (uncharacterized protein)
- CHLRE_06g274350v5 (uncharacterized protein)
- CHLRE_06g274750v5 (uncharacterized protein)
- CHLRE_06g274800v5 (uncharacterized protein)
- CHLRE_06g274850v5 (uncharacterized protein)
- CHLRE_06g274900v5 (uncharacterized protein)
- CHLRE_06g275700v5 (uncharacterized protein)
- CHLRE_06g275750v5 (uncharacterized protein)
- CHLRE_06g275800v5 (uncharacterized protein)
- CHLRE_06g275850v5 (uncharacterized protein)
- CHLRE_06g275900v5 (uncharacterized protein)
- CHLRE_06g276500v5 (uncharacterized protein)
- CHLRE_06g276550v5 (uncharacterized protein)
- CHLRE_06g276600v5 (uncharacterized protein)
- CHLRE_06g276650v5 (uncharacterized protein)
- CHLRE_06g276800v5 (uncharacterized protein)
- CHLRE_06g276850v5 (uncharacterized protein)
- CHLRE_06g276900v5 (uncharacterized protein)
- CHLRE_06g276950v5 (uncharacterized protein)
- CHLRE_06g278088v5 (uncharacterized protein)
- CHLRE_06g278180v5 (uncharacterized protein)
- CHLRE_07g341800v5 (uncharacterized protein)
- CHLRE_07g347850v5 (uncharacterized protein)
- CHLRE_09g413450v5 (uncharacterized protein)
- CHLRE_10g420050v5 (uncharacterized protein)
- CHLRE_10g442900v5 (uncharacterized protein)
- CHLRE_12g504500v5 (uncharacterized protein)
- CHLRE_12g504550v5 (uncharacterized protein)
- CHLRE_12g504600v5 (uncharacterized protein)
- CHLRE_12g504650v5 (uncharacterized protein)
- CHLRE_12g504700v5 (uncharacterized protein)
- CHLRE_12g504750v5 (uncharacterized protein)
- CHLRE_12g504800v5 (uncharacterized protein)
- CHLRE_12g504850v5 (uncharacterized protein)
- CHLRE_12g505450v5 (uncharacterized protein)
- CHLRE_12g505500v5 (uncharacterized protein)
- CHLRE_12g505550v5 (uncharacterized protein)
- CHLRE_12g505600v5 (uncharacterized protein)
- CHLRE_12g506200v5 (uncharacterized protein)
- CHLRE_12g506250v5 (uncharacterized protein)
- CHLRE_12g506300v5 (uncharacterized protein)
- CHLRE_12g506350v5 (uncharacterized protein)
- CHLRE_12g506450v5 (uncharacterized protein)
- CHLRE_12g506500v5 (uncharacterized protein)
- CHLRE_12g530700v5 (uncharacterized protein)
- CHLRE_12g543700v5 (uncharacterized protein)
- CHLRE_12g556400v5 (uncharacterized protein)
- CHLRE_13g562300v5 (uncharacterized protein)
- CHLRE_13g567450v5 (uncharacterized protein)
- CHLRE_13g567700v5 (uncharacterized protein)
- CHLRE_13g569950v5 (uncharacterized protein)
- CHLRE_13g570000v5 (uncharacterized protein)
- CHLRE_13g570050v5 (uncharacterized protein)
- CHLRE_13g570100v5 (uncharacterized protein)
- CHLRE_13g590750v5 (uncharacterized protein)
- CHLRE_13g590800v5 (uncharacterized protein)
- CHLRE_13g591150v5 (uncharacterized protein)
- CHLRE_13g591200v5 (uncharacterized protein)
- CHLRE_16g648500v5 (uncharacterized protein)
- CHLRE_16g648550v5 (uncharacterized protein)
- CHLRE_16g649900v5 (uncharacterized protein)
- CHLRE_16g649950v5 (uncharacterized protein)
- CHLRE_16g650250v5 (uncharacterized protein)
- CHLRE_16g650300v5 (uncharacterized protein)
- CHLRE_16g661450v5 (uncharacterized protein)
- CHLRE_17g708150v5 (uncharacterized protein)
- CHLRE_17g708200v5 (uncharacterized protein)
- CHLRE_17g708550v5 (uncharacterized protein)
- CHLRE_17g708600v5 (uncharacterized protein)
- CHLRE_17g708650v5 (uncharacterized protein)
- CHLRE_17g708700v5 (uncharacterized protein)
- CHLRE_17g709050v5 (uncharacterized protein)
- CHLRE_17g709100v5 (uncharacterized protein)
- CHLRE_17g709150v5 (uncharacterized protein)
- CHLRE_17g709200v5 (uncharacterized protein)
- CHLRE_17g710400v5 (uncharacterized protein)
- CHLRE_17g710450v5 (uncharacterized protein)
- CHLRE_17g710500v5 (uncharacterized protein)
- CHLRE_17g710550v5 (uncharacterized protein)
- CHLRE_17g711700v5 (uncharacterized protein)
- CHLRE_17g711750v5 (uncharacterized protein)
- CHLRE_17g711800v5 (uncharacterized protein)
- CHLRE_17g711850v5 (uncharacterized protein)
- CHLRE_17g713400v5 (uncharacterized protein)
- CHLRE_17g713450v5 (uncharacterized protein)
- CHLRE_17g713500v5 (uncharacterized protein)
- CHLRE_17g713550v5 (uncharacterized protein)
- CHLRE_17g713950v5 (uncharacterized protein)
- CHLRE_17g714000v5 (uncharacterized protein)
- CHLRE_17g714050v5 (uncharacterized protein)
- CHLRE_17g714100v5 (uncharacterized protein)
- CHLRE_17g714500v5 (uncharacterized protein)
- CHLRE_17g714550v5 (uncharacterized protein)
- CHLRE_17g714600v5 (uncharacterized protein)
- CHLRE_17g714650v5 (uncharacterized protein)
- CHLRE_17g739450v5 (uncharacterized protein)
